Organism: Marinigracilibium pacificum. Proteins placed by automatic annotation (unreviewed entries).

Sub-pathway: isopentenyl diphosphate from 1-deoxy-D-xylulose 5-phosphate
Step 1 of 6: 1-deoxy-D-xylulose-5-phosphate reductoisomerase (EC 1.1.1.267). Genes: dxr (HH304_13835, A0A848J4U8)
  2-C-methyl-D-erythritol 4-phosphate + NADP(+) = 1-deoxy-D-xylulose 5-phosphate + NADPH + H(+) [RHEA:13717]
Step 2 of 6: 2-C-methyl-D-erythritol 4-phosphate cytidylyltransferase (EC 2.7.7.60). Genes: ispD (HH304_14180, A0A848J923)
  2-C-methyl-D-erythritol 4-phosphate + CTP + H(+) = 4-CDP-2-C-methyl-D-erythritol + diphosphate [RHEA:13429]
Step 3 of 6: 4-(cytidine 5'-diphospho)-2-C-methyl-D-erythritol kinase (EC 2.7.1.148). Genes: ispE (HH304_12055, A0A848J3S3)
  4-CDP-2-C-methyl-D-erythritol + ATP = 4-CDP-2-C-methyl-D-erythritol 2-phosphate + ADP + H(+) [RHEA:18437]
Step 4 of 6: 2-C-methyl-D-erythritol 2,4-cyclodiphosphate synthase (EC 4.6.1.12). Genes: ispF (HH304_00680, A0A848IXB7)
  4-CDP-2-C-methyl-D-erythritol 2-phosphate = 2-C-methyl-D-erythritol 2,4-cyclic diphosphate + CMP [RHEA:23864]
Step 5 of 6: (E)-4-hydroxy-3-methylbut-2-enyl-diphosphate synthase (flavodoxin) (EC 1.17.7.3); (E)-4-hydroxy-3-methylbut-2-enyl-diphosphate synthase (ferredoxin) (EC 1.17.7.1). Genes: ispG (HH304_19345, A0A848J822)
  (2E)-4-hydroxy-3-methylbut-2-enyl diphosphate + oxidized [flavodoxin] + H2O + 2 H(+) = 2-C-methyl-D-erythritol 2,4-cyclic diphosphate + reduced [flavodoxin] [RHEA:43604]
  (2E)-4-hydroxy-3-methylbut-2-enyl diphosphate + 2 oxidized [2Fe-2S]-[ferredoxin] + H2O = 2-C-methyl-D-erythritol 2,4-cyclic diphosphate + 2 reduced [2Fe-2S]-[ferredoxin] + H(+) [RHEA:26119]

Pathway: isopentenyl diphosphate biosynthesis via DXP pathway (isoprenoid biosynthesis) in Marinigracilibium pacificum.
